Lipoprotein biosynthesis (N-acyl transfer) in Billgrantia pellis

Class: Protein modification. Proteins placed by automatic annotation (unreviewed entries).

Member: apolipoprotein N-acyltransferase (EC 2.3.1.269). Genes: lnt (F0A17_06125, A0A7V7FZQ6)
  N-terminal S-1,2-diacyl-sn-glyceryl-L-cysteinyl-[lipoprotein] + a glycerophospholipid = N-acyl-S-1,2-diacyl-sn-glyceryl-L-cysteinyl-[lipoprotein] + a 2-acyl-sn-glycero-3-phospholipid + H(+) [RHEA:48228]
